Organism: Equus caballus

Receptors in cell-cell communication lists:
1. AXL: listed by ConnectomeDB2025; inferred from the human pair; PMID 16362042, 25074926, 7854420, 8621659, 8939948
2. MERTK: listed by ConnectomeDB2025; inferred from the human pair; PMID 25074926, 8939948, 9160883
3. TYRO3: listed by ConnectomeDB2025; inferred from the human pair; PMID 25074926, 8621659, 8939948

Ligand: GAS6